Lysine metabolism in Lachnospiraceae nov ERR1022431
Subsystem of AGORA2 Lachnospiraceae nov ERR1022431, a genome-scale metabolic model of Lachnospiraceae nov ERR1022431, version 2.01. It holds 6 reactions and 6 genes.
Reactions are grouped by the subsystem they have in other AGORA2 strains.

1. L,L-diaminopimelate aminotransferase, EC 2.6.1.83
   LL-2,6-Diaminoheptanedioate + 2-Oxoglutarate ⇌ L-glutamate + Water + proton + 2,3,4,5-Tetrahydrodipicolinate  (cytoplasm)
   Genes: ERR1022431.contigs.RAST.CDS.957
   MetaNetX MNXR33992

2. succinyldiaminopimelate transaminase, EC 2.6.1.17
   2-Oxoglutarate + N-Succinyl-LL-2,6-diaminoheptanedioate ⇌ L-glutamate + N-Succinyl-2-L-amino-6-oxoheptanedioate  (cytoplasm)
   Genes: ERR1022431.contigs.RAST.CDS.824
   MetaNetX MNXR32377

3. diaminopimelate epimerase, EC 5.1.1.7
   LL-2,6-Diaminoheptanedioate ⇌ meso-2,6-Diaminoheptanedioate  (cytoplasm)
   Genes: ERR1022431.contigs.RAST.CDS.534
   MetaNetX MNXR1432

4. diaminopimelate decarboxylase, EC 4.1.1.20
   meso-2,6-Diaminoheptanedioate + proton → Carbon dioxide + L-lysine  (cytoplasm)
   Genes: ERR1022431.contigs.RAST.CDS.3755
   MetaNetX MNXR1430

5. lysine decarboxylase, EC 4.1.1.18
   proton + L-lysine → 1,5-Diaminopentane + Carbon dioxide  (cytoplasm)
   Genes: ERR1022431.contigs.RAST.CDS.3791 or ERR1022431.contigs.RAST.CDS.664
   MetaNetX MNXR3346

6. L-2-Amino-6-oxopimelate conversion to 2,3,4,5-Tetrahydrodipicolinate (spontaneous)
   L-2-Amino-6-oxopimelate → Water + proton + 2,3,4,5-Tetrahydrodipicolinate  (cytoplasm)
   MetaNetX MNXR15641